A KEGG organism pathway
Organism: Anopheles funestus (African malaria mosquito) (Eukaryotes > Animals > Insects > Diptera)
Projected from a reference pathway through KEGG orthologs, so not all of it need apply to this organism.

Interactions and regulation (reference wiring, genes placed by orthology):
- Key: -> activation, -| inhibition, => induced expression, =| repressed expression, --- binding, -+- dissociation, ..> indirect effect, -/- lost interaction, ... state change.
- Rab5 --- Pi3K59F
- the complex of Dhc64C group (Dhc64C, btv, sw, Dlic, 125763971 [DYNC1LI]) + Rab7 --- the complex of 125761532 [TUBA] group (125761532 [TUBA], 125761533 [TUBA], 125764107 [TUBA], 125764330 [TUBA], 125767580 [TUBA], 125771391 [TUBA]) + betaTub60D group (betaTub60D, 125763234 [TUBB], 125768478 [TUBB], 125769878 [TUBB], 125770967 [TUBB])
- 125761532 [TUBA] group --- betaTub60D group

Genes:
- Syx7 (125771561): syntaxin-7 [K08488]
- 125761291: actin-87E [K05692]
- 125761292: actin-3, muscle-specific-like [K05692]
- 125766028: actin, muscle-type A2-like [K05692]
- 125768446: actin-1 [K05692]
- 125768881: actin, muscle [K05692]
- 125769846: actin-3-like [K05692]
- 125770837: actin-5C [K05692]
- 125770872: actin-1-like [K05692]
- 125770873: actin, indirect flight muscle-like [K05692]
- 125770874: actin, muscle-type A2-like [K05692]
- shi (125762380): dynamin isoform X1 [K01528; EC 3.6.5.5]
- Syx18 (125768512): syntaxin-18 [K08492]
- Sec22 (125771120): vesicle-trafficking protein SEC22b isoform X1 [K08517]
- Pi3K92E (125763790): phosphatidylinositol 4,5-bisphosphate 3-kinase catalytic subunit beta isoform [K00922; EC 2.7.1.153]
- Pi3K21B (125770071): uncharacterized protein LOC125770071 isoform X1 [K02649]
- Rabex-5 (125770847): rab5 GDP/GTP exchange factor [K20131]
- Rab5 (125763586): ras-related protein Rab-5B [K07888, K07889]
- Pi3K59F (125761866): phosphatidylinositol 3-kinase catalytic subunit type 3 [K00914; EC 2.7.1.137]
- Hrs (125762119): hepatocyte growth factor-regulated tyrosine kinase substrate isoform X1 [K12182]
- 125762057: V-type proton ATPase catalytic subunit A [K02145; EC 7.1.2.2]
- Vha55 (125764720): V-type proton ATPase subunit B [K02147]
- Vha44 (125769335): V-type proton ATPase subunit C [K02148]
- 125762971: V-type proton ATPase subunit D 1 [K02149]
- Vha26 (125765148): V-type proton ATPase subunit E [K02150]
- Vha14-1 (125766056): V-type proton ATPase subunit F [K02151]
- 125765487: V-type proton ATPase subunit G-like [K02152]
- 125769849: V-type proton ATPase subunit G-like [K02152]
- 125761745: V-type proton ATPase subunit e 2-like [K02153]
- Vha100-1 (125762405): V-type proton ATPase 116 kDa subunit a 1 isoform X1 [K02154]
- 125774837: V-type proton ATPase 116 kDa subunit a 1-like [K02154]
- 125774839: V-type proton ATPase 116 kDa subunit a 1-like [K02154]
- 125760689: V-type proton ATPase subunit d-like [K02146]
- 125767057: V-type proton ATPase subunit d [K02146]
- VhaSFD (125763449): V-type proton ATPase subunit H isoform X1 [K02144]
- Vha16-1 (125767550): V-type proton ATPase 16 kDa proteolipid subunit c [K02155]
- VhaPPA1-1 (125763591): V-type proton ATPase 21 kDa proteolipid subunit c'' [K03661]
- VhaAC45 (125766002): V-type proton ATPase subunit S1 [K03662]
- Mon1 (125766124): vacuolar fusion protein MON1 homolog A [K20195]
- Ccz1 (125772144): vacuolar fusion protein CCZ1 homolog [K27045]
- Rab7 (125774881): ras-related protein Rab-7a [K07897; EC 3.6.5.2]
- 125767278: oxysterol-binding protein-related protein 2 isoform X1 [K20174]
- Dhc64C (125766384): dynein heavy chain, cytoplasmic isoform X1 [K10413]
- btv (125770813): cytoplasmic dynein 2 heavy chain 1 [K10414]
- sw (125771472): cytoplasmic dynein 1 intermediate chain isoform X1 [K10415]
- 125763971: cytoplasmic dynein 1 light intermediate chain 1-like [K10416]
- Dlic (125767048): cytoplasmic dynein 1 light intermediate chain 2 [K10416]
- 125766652: cytoplasmic dynein 2 light intermediate chain 1 [K10417]
- 125761247: dynein light chain 1, cytoplasmic isoform X1 [K10418]
- robl (125765996): dynein light chain roadblock-type 2 [K10419]
- Dlc90F (125761545): dynein light chain Tctex-type [K10420]
- DCTN1-p150 (125761256): dynactin subunit 1 isoform X1 [K04648]
- DCTN2-p50 (125771407): dynactin subunit 2 [K10424]
- DCTN3-p24 (125774730): uncharacterized protein LOC125774730 [K10425]
- DCTN4-p62 (125772748): dynactin subunit 4 [K10426]
- DCTN5-p25 (125766214): dynactin subunit 5 [K10427]
- DCTN6-p27 (125771095): dynactin subunit 6 [K10428]
- Arp1 (125765451): actin-related protein 1 [K16575]
- Arp10 (125768401): actin-related protein 10 [K16576]
- 125761532: tubulin alpha-1 chain-like [K07374]
- 125761533: tubulin alpha-1 chain-like [K07374]
- 125764107: tubulin alpha-4 chain-like [K07374]
- 125764330: tubulin alpha chain-like [K07374]
- 125767580: tubulin alpha-8 chain-like [K07374]
- 125771391: tubulin alpha-1 chain [K07374]
- 125763234: tubulin beta chain-like [K07375]
- 125768478: tubulin beta-1 chain [K07375]
- betaTub60D (125769634): tubulin beta-3 chain isoform X1 [K07375]
- 125769878: tubulin beta chain-like isoform X1 [K07375]
- 125770967: tubulin beta chain-like [K07375]
- Vps39 (125764952): vam6/Vps39-like protein [K20183]
- Vps11 (125765733): vacuolar protein sorting-associated protein 11 homolog [K20179]
- 125774968: vacuolar protein sorting-associated protein 41 homolog [K20184]
- Vps16A (125766337): vacuolar protein sorting-associated protein 16 homolog [K20180]
- dor (125766041): vacuolar protein sorting-associated protein 18 homolog [K20181]
- car (125765014): vacuolar protein sorting-associated protein 33A [K20182]
- 125762537: lysosome-associated membrane glycoprotein 1-like [K06528]
- fab1 (125770624): putative 1-phosphatidylinositol 3-phosphate 5-kinase [K00921; EC 2.7.1.150]
- Nos (125765250): nitric oxide synthase isoform X1 [K13240; EC 1.14.13.39]
- 125770232: cathepsin L-like [K01365; EC 3.4.22.15]
- CtsB (125763882): cathepsin B [K01363; EC 3.4.22.1]
- 125763883: cathepsin B-like [K01363; EC 3.4.22.1]
- 125764396: cathepsin B-like [K01363; EC 3.4.22.1]
- 125764435: lysosomal aspartic protease [K01379; EC 3.4.23.5]
- Sec61alpha (125763939): protein transport protein Sec61 subunit alpha [K10956]
- Sec61beta (125767452): protein transport protein Sec61 subunit beta [K09481]
- 125769037: protein transport protein Sec61 subunit gamma [K07342]
- 125763823: calreticulin [K08057]
- 125767845: calnexin-like isoform X1 [K08054]
- mys (125771127): integrin beta-PS isoform X1 [K05719]
- Tsp (125763766): cartilage oligomeric matrix protein isoform X1 [K04659]
- 125768744: scavenger receptor class B member 1 isoform X1 [K13885]
- dsb (125772239): lysosome membrane protein 2 [K13885]
- RhoL (125765529): ras-like GTP-binding protein RhoL [K04392]
- Rac1 (125771021): ras-related protein Rac1 [K04392]
- 125772069: ras-like GTP-binding protein RhoL [K04392]
- Mtl (125774884): ras-related C3 botulinum toxin substrate 1 [K04392]
- 125774754: run domain Beclin-1-interacting and cysteine-rich domain-containing protein-like [K19330]
- Atg6 (125765875): beclin-1-like protein [K08334]
- Vps15 (125765533): phosphoinositide 3-kinase regulatory subunit 4 [K08333; EC 2.7.11.1]
- 125760532: gamma-aminobutyric acid receptor-associated protein [K08341]
- Atg4a (125761138): cysteine protease ATG4B [K08342; EC 3.4.22.-]
- Atg4b (125765011): cysteine protease ATG4C [K08342; EC 3.4.22.-]
- Atg5 (125770382): autophagy protein 5 isoform X1 [K08339]
- Atg12 (125771373): autophagy protein 12-like [K08336]
- Atg16 (125765793): autophagy-related protein 16-1 [K17890]
- Atg7 (125762963): ubiquitin-like modifier-activating enzyme atg7 isoform X1 [K08337]
- Atg3 (125769765): ubiquitin-like-conjugating enzyme ATG3 [K08343]
- Syb (125767299): synaptobrevin-1 isoform X1 [K13504]
- 125772296: vesicle-associated membrane protein 2 isoform X1 [K13504]
- Vamp7 (125763020): vesicle-associated membrane protein 7 [K08515]
- 125771352: lysozyme c-1-like isoform X1 [K13915; EC 3.2.1.17]
- 125771359: lysozyme c-1-like [K13915; EC 3.2.1.17]
- 125771370: lysozyme c-1 [K13915; EC 3.2.1.17]
- 125761625: CD63 antigen isoform X1 [K06497]
- 125764416: CD63 antigen-like [K06497]
- 125770715: 23 kDa integral membrane protein-like isoform X1 [K06497]
- 125769999: techylectin-5B-like isoform X1 [K10104]
- 125771051: ficolin-2-like [K10104]
- 125760886: aminopeptidase N-like [K11140; EC 3.4.11.2]
- 125760887: aminopeptidase N-like [K11140; EC 3.4.11.2]
- 125760888: aminopeptidase N-like [K11140; EC 3.4.11.2]
- 125762763: membrane alanyl aminopeptidase-like [K11140; EC 3.4.11.2]
- 125764948: aminopeptidase N-like [K11140; EC 3.4.11.2]
- 125767755: aminopeptidase N-like [K11140; EC 3.4.11.2]
- 125768737: aminopeptidase N-like [K11140; EC 3.4.11.2]
- 125770424: aminopeptidase N-like [K11140; EC 3.4.11.2]
- 125770429: aminopeptidase N-like [K11140; EC 3.4.11.2]
- 125770432: thyrotropin-releasing hormone-degrading ectoenzyme-like [K11140; EC 3.4.11.2]
- SP1029 (125772431): aminopeptidase N [K11140; EC 3.4.11.2]
- 125760679: alkaline phosphatase-like [K01077; EC 3.1.3.1]
- 125761005: alkaline phosphatase [K01077; EC 3.1.3.1]
- 125767016: alkaline phosphatase 4-like [K01077; EC 3.1.3.1]
- 125769857: alkaline phosphatase-like [K01077; EC 3.1.3.1]
- 125769869: alkaline phosphatase-like [K01077; EC 3.1.3.1]
- 125771298: membrane-bound alkaline phosphatase-like [K01077; EC 3.1.3.1]
- 125771532: alkaline phosphatase 4-like [K01077; EC 3.1.3.1]
- 125771971: membrane-bound alkaline phosphatase-like [K01077; EC 3.1.3.1]

Compounds on the reference map, across all species:
1-Phosphatidyl-1D-myo-inositol 3-phosphate

Name of this pathway: Phagosome - Anopheles funestus (African malaria mosquito)
KEGG pathway afun04145
Class: Cellular Processes > Transport and catabolism

Phagocytosis is the process of taking in relatively large particles by a cell, and is a central mechanism in the tissue remodeling, inflammation, and defense against infectious agents. A phagosome is formed when the specific receptors on the phagocyte surface recognize ligands on the particle surface. After formation, nascent phagosomes progressively acquire digestive characteristics. This maturation of phagosomes involves regulated interaction with the other membrane organelles, including recycling endosomes, late endosomes and lysosomes. The fusion of phagosomes and lysosomes releases toxic products that kill most bacteria and degrade them into fragments. However, some bacteria have strategies to escape the bactericidal mechanisms associated with phagocytosis and survive within host phagocytes.

Related pathways:
- Lysosome; Endocytosis
